Organism: Heliorestis acidaminivorans. Proteins placed by automatic annotation (unreviewed entries).

Sub-pathway: D-glyceraldehyde 3-phosphate and beta-D-fructose 6-phosphate from D-ribose 5-phosphate and D-xylulose 5-phosphate (non-oxidative stage)
Step 2 of 3: transaldolase (EC 2.2.1.2). Genes: fsa (F9B85_04205, A0A6I0ET69)
  D-sedoheptulose 7-phosphate + D-glyceraldehyde 3-phosphate = D-erythrose 4-phosphate + beta-D-fructose 6-phosphate [RHEA:17053]

Pathway: pentose phosphate pathway (carbohydrate degradation) in Heliorestis acidaminivorans.
